Lipoic acid metabolism - Iodobacter ciconiae
KEGG pathway iod00785
Organism: Iodobacter ciconiae (Prokaryotes > Bacteria > Betaproteobacteria > Iodobacter)
Projected from a reference pathway through KEGG orthologs, so not all of it need apply to this organism.
Class: Metabolism > Metabolism of cofactors and vitamins

Pyruvate oxidation, pyruvate => acetyl-CoA (module M00307, complete in this genome):
1) Pyruvate + Thiamin diphosphate => 2-(alpha-Hydroxyethyl)thiamine diphosphate. Pyruvate + Thiamin diphosphate <=> 2-(alpha-Hydroxyethyl)thiamine diphosphate + CO2 (R00014, EC 1.2.4.1). Catalysed by pyruvate dehydrogenase E1 component: aceE (EJO50_09575).
2) 2-(alpha-Hydroxyethyl)thiamine diphosphate + Enzyme N6-(lipoyl)lysine <=> [Dihydrolipoyllysine-residue acetyltransferase] S-acetyldihydrolipoyllysine + Thiamin diphosphate (R03270, EC 1.2.4.1). Catalysed by pyruvate dehydrogenase E1 component: aceE.
3) [Dihydrolipoyllysine-residue acetyltransferase] S-acetyldihydrolipoyllysine => Acetyl-CoA + Enzyme N6-(dihydrolipoyl)lysine. Acetyl-CoA + Enzyme N6-(dihydrolipoyl)lysine <=> CoA + [Dihydrolipoyllysine-residue acetyltransferase] S-acetyldihydrolipoyllysine (R02569, EC 2.3.1.12). Catalysed by pyruvate dehydrogenase E2 component (dihydrolipoyllysine-residue acetyltransferase): aceF (EJO50_09580).
  Alternative to steps 1-3: Pyruvate => Acetyl-CoA. Pyruvate + CoA + NAD+ <=> Acetyl-CoA + CO2 + NADH + H+ (R00209, EC 1.2.1.104). Catalysed by pyruvate dehydrogenase E1 component: aceE; dihydrolipoyl dehydrogenase: lpdA (EJO50_03460), lpdA (EJO50_09585); pyruvate dehydrogenase E2 component (dihydrolipoyllysine-residue acetyltransferase): aceF.
4) Enzyme N6-(dihydrolipoyl)lysine <=> Enzyme N6-(lipoyl)lysine. Enzyme N6-(dihydrolipoyl)lysine + NAD+ <=> Enzyme N6-(lipoyl)lysine + NADH + H+ (R07618, EC 1.8.1.4). Catalysed by dihydrolipoyl dehydrogenase: lpdA.

Lipoic acid biosynthesis, plants and bacteria, octanoyl-ACP => dihydrolipoyl-E2/H (module M00881, complete in this genome):
1) Octanoyl-[acp] => [Lipoyl-carrier protein E2]-N6-octanoyl-L-lysine. Octanoyl-[acp] + Lipoyl-carrier protein E2 <=> [Lipoyl-carrier protein E2]-N6-octanoyl-L-lysine + Acyl-carrier protein (R12427, EC 2.3.1.181). Catalysed by lipoyl(octanoyl) transferase: lipB (EJO50_10135).
2) [Lipoyl-carrier protein E2]-N6-octanoyl-L-lysine => Enzyme N6-(dihydrolipoyl)lysine. [Lipoyl-carrier protein E2]-N6-octanoyl-L-lysine + [Fe-S] cluster scaffold protein carrying a [4Fe-4S]2+ cluster + 2 S-Adenosyl-L-methionine + 2 Reduced [2Fe-2S] ferredoxin + 8 H+ <=> Enzyme N6-(dihydrolipoyl)lysine + [Fe-S] cluster scaffold protein + 2 Hydrogen sulfide + 4 Fe2+ + 2 L-Methionine + 2 5'-Deoxyadenosine + 2 Oxidized [2Fe-2S] ferredoxin (R12423, EC 2.8.1.8). Catalysed by lipoyl synthase: lipA (EJO50_10130).
3) From the substrate of step 1: Octanoyl-[acp] => [Glycine cleavage system H]-N6-octanoyl-L-lysine. Octanoyl-[acp] + Glycine cleavage system H <=> [Glycine cleavage system H]-N6-octanoyl-L-lysine + Acyl-carrier protein (R12428, EC 2.3.1.181). Catalysed by lipoyl(octanoyl) transferase: lipB.
4) [Glycine cleavage system H]-N6-octanoyl-L-lysine => Dihydrolipoylprotein. [Glycine cleavage system H]-N6-octanoyl-L-lysine + [Fe-S] cluster scaffold protein carrying a [4Fe-4S]2+ cluster + 2 S-Adenosyl-L-methionine + 2 Reduced [2Fe-2S] ferredoxin + 8 H+ <=> Dihydrolipoylprotein + [Fe-S] cluster scaffold protein + 2 Hydrogen sulfide + 4 Fe2+ + 2 L-Methionine + 2 5'-Deoxyadenosine + 2 Oxidized [2Fe-2S] ferredoxin (R12424, EC 2.8.1.8). Catalysed by lipoyl synthase: lipA.

Glycine cleavage system (module M00621, complete in this genome):
1) Glycine + Lipoylprotein <=> [Protein]-S8-aminomethyldihydrolipoyllysine + CO2 (R03425, EC 1.4.4.2). Catalysed by glycine cleavage system P protein (glycine dehydrogenase): gcvP (EJO50_04125).
2) [Protein]-S8-aminomethyldihydrolipoyllysine + Tetrahydrofolate <=> Dihydrolipoylprotein + 5,10-Methylenetetrahydrofolate + Ammonia (R04125, EC 2.1.2.10). Catalysed by glycine cleavage system T protein (aminomethyltransferase): gcvT (EJO50_04135).
3) Dihydrolipoylprotein <=> Lipoylprotein. Dihydrolipoylprotein + NAD+ <=> Lipoylprotein + NADH + H+ (R03815, EC 1.8.1.4). Catalysed by dihydrolipoyl dehydrogenase: lpdA.
4) From the substrate of step 2: Glycine + Tetrahydrofolate => Ammonia + 5,10-Methylenetetrahydrofolate. Glycine + Tetrahydrofolate + NAD+ <=> 5,10-Methylenetetrahydrofolate + Ammonia + CO2 + NADH + H+ (R01221, EC 1.4.1.27). Catalysed by glycine cleavage system P protein (glycine dehydrogenase): gcvP; dihydrolipoyl dehydrogenase: lpdA; glycine cleavage system T protein (aminomethyltransferase): gcvT; glycine cleavage system H protein: gcvH (EJO50_04130).

Further reactions:
  2-Oxoglutarate + Thiamin diphosphate => 3-Carboxy-1-hydroxypropyl-ThPP. 2-Oxoglutarate + Thiamin diphosphate <=> 3-Carboxy-1-hydroxypropyl-ThPP + CO2 (R00621, EC 1.2.4.2). Catalysed by 2-oxoglutarate dehydrogenase E1 component: EJO50_03450.
  3-Carboxy-1-hydroxypropyl-ThPP + Enzyme N6-(lipoyl)lysine <=> [Dihydrolipoyllysine-residue succinyltransferase] S-succinyldihydrolipoyllysine + Thiamin diphosphate (R03316, EC 1.2.4.2). Catalysed by 2-oxoglutarate dehydrogenase E1 component: EJO50_03450.
  [Dihydrolipoyllysine-residue succinyltransferase] S-glutaryldihydrolipoyllysine => Enzyme N6-(dihydrolipoyl)lysine + Glutaryl-CoA. Glutaryl-CoA + Enzyme N6-(dihydrolipoyl)lysine <=> CoA + [Dihydrolipoyllysine-residue succinyltransferase] S-glutaryldihydrolipoyllysine (R02571, EC 2.3.1.61). Catalysed by 2-oxoglutarate dehydrogenase E2 component (dihydrolipoamide succinyltransferase): odhB (EJO50_03455).
  [Dihydrolipoyllysine-residue succinyltransferase] S-succinyldihydrolipoyllysine => Succinyl-CoA + Enzyme N6-(dihydrolipoyl)lysine. Succinyl-CoA + Enzyme N6-(dihydrolipoyl)lysine <=> CoA + [Dihydrolipoyllysine-residue succinyltransferase] S-succinyldihydrolipoyllysine (R02570, EC 2.3.1.61). Catalysed by 2-oxoglutarate dehydrogenase E2 component (dihydrolipoamide succinyltransferase): odhB.

Modules complete in this genome:
  Glycine cleavage system (M00621)
  Pyruvate oxidation, pyruvate => acetyl-CoA (M00307)
  Lipoic acid biosynthesis, plants and bacteria, octanoyl-ACP => dihydrolipoyl-E2/H (M00881)
